EMBL GEMs Halobacillus halophilus DSM 2266 type strain DSM 2266: Purine metabolism
Organism: Halobacillus halophilus DSM 2266 type strain DSM 2266
4 reactions and 4 genes.
The model file names no subsystems; reactions are grouped by the subsystem or pathway that their identifiers have in BiGG, VMH, KEGG or MetaCyc, so a group may be only a fragment of its pathway.

reaction | equation | compartment | EC | gene rule | PMID
ALLTNt2r: Allantoin transport in via proton symport | Allantoin [extracellular space] + H+ [extracellular space] ⇌ Allantoin [cytosol] + H+ [cytosol] | several | - | WP_014642892.1 | -
DADNK: Deoxyadenosine kinase | ATP + Deoxyadenosine → ADP + DAMP + H+ | cytosol | 2.7.1.76 | WP_014641313.1 | -
DGNSK: Deoxyguanosine kinase | ATP + Deoxyguanosine → ADP + DGMP + H+ | cytosol | 2.7.1.113, 2.7.1.145, 2.7.1.74 | WP_014641314.1 | -
NDPK9: Nucleoside diphosphate kinase  ATPIDP | ATP + IDP → ADP + ITP | cytosol | 2.7.4.6 | WP_014643518.1 | -

Genes: WP_014642892.1, WP_014641313.1, WP_014641314.1, WP_014643518.1